# Coenzyme metabolism > tetrapyrrole biosynthesis > uroporphyrinogen III formation > porphobilinogen synthase

Organism: Manihot esculenta
Source: MapMan bin assignment (MapMan store resource 540)

Genes assigned to this bin (2):
- LOC110608976 (delta-aminolevulinic acid dehydratase 1, chloroplastic)
- manes.18g078500

Identifier: 7.12.2.1
Parent bin: Coenzyme metabolism > tetrapyrrole biosynthesis > uroporphyrinogen III formation
